# Phytohormone action > cytokinin > transport > cytokinin transporter (ABCG14)

Organism: Punica granatum
Source: MapMan bin assignment (PLAZA 5.0)

Genes assigned to this bin (2):
- PGR119G0916
- PGR031G1850

Identifier: 11.4.4.1
Parent bin: Phytohormone action > cytokinin > transport
